Coenzyme F420 biosynthesis in Enhydrobacter aerosaccus

Class: Cofactor biosynthesis. Proteins placed by automatic annotation (unreviewed entries).

Member: 3-phospho-D-glycerate guanylyltransferase (EC 2.7.7.106). Genes: fbiD (SAMN02745126_02530, A0A1T4P099)
  (2R)-3-phosphoglycerate + GTP + H(+) = 3-[(R)-glyceryl]-diphospho-5'-guanosine + diphosphate [RHEA:63440]
